Arginine and proline metabolism - Anabaena cylindrica
KEGG pathway acy00330
Organism: Anabaena cylindrica (Prokaryotes > Bacteria > Cyanobacteriota > Anabaena)
Projected from a reference pathway through KEGG orthologs, so not all of it need apply to this organism.
Class: Metabolism > Amino acid metabolism

[Proline biosynthesis, glutamate => proline (module M00015, complete in this genome)]
(1) L-Glutamate => L-Glutamyl 5-phosphate. ATP + L-Glutamate <=> ADP + L-Glutamyl 5-phosphate (R00239, EC 2.7.2.11). Catalysed by glutamate 5-kinase: Anacy_3696.
(2) L-Glutamyl 5-phosphate => L-Glutamate 5-semialdehyde. L-Glutamate 5-semialdehyde + Orthophosphate + NADP+ <=> L-Glutamyl 5-phosphate + NADPH + H+ (R03313, EC 1.2.1.41). Catalysed by glutamate-5-semialdehyde dehydrogenase: Anacy_4413, Anacy_4782.
(3) L-Glutamate 5-semialdehyde <=> (S)-1-Pyrroline-5-carboxylate. L-Glutamate 5-semialdehyde <=> (S)-1-Pyrroline-5-carboxylate + H2O (R03314). Non-enzymatic.
(4) (S)-1-Pyrroline-5-carboxylate <=> L-Proline. L-Proline + NADP+ <=> (S)-1-Pyrroline-5-carboxylate + NADPH + H+ (R01251, EC 1.5.1.2). Catalysed by pyrroline-5-carboxylate reductase: Anacy_3077.

[Proline degradation, proline => glutamate (module M00970, complete in this genome)]
(1) L-Proline => (S)-1-Pyrroline-5-carboxylate. L-Proline + Quinone <=> (S)-1-Pyrroline-5-carboxylate + Hydroquinone (R01253, EC 1.5.5.2). Catalysed by RHH-type transcriptional regulator, proline utilization regulon repressor / proline dehydrogenase / delta 1-pyrroline-5-carboxylate dehydrogenase: Anacy_1944.
(2) (S)-1-Pyrroline-5-carboxylate <=> L-Glutamate 5-semialdehyde. L-Glutamate 5-semialdehyde <=> (S)-1-Pyrroline-5-carboxylate + H2O (R03314). Non-enzymatic.
(3) L-Glutamate 5-semialdehyde => L-Glutamate. L-Glutamate 5-semialdehyde + NADP+ + H2O <=> L-Glutamate + NADPH + H+ (R13148, EC 1.2.1.88). Catalysed by RHH-type transcriptional regulator, proline utilization regulon repressor / proline dehydrogenase / delta 1-pyrroline-5-carboxylate dehydrogenase: Anacy_1944.

[Polyamine biosynthesis, arginine => agmatine => putrescine => spermidine (module M00133, partly present)]
(1) L-Arginine => Agmatine. L-Arginine <=> Agmatine + CO2 (R00566, EC 4.1.1.19). Catalysed by arginine decarboxylase: Anacy_2959, Anacy_5225.
(2) Agmatine => Putrescine. Agmatine + H2O <=> Putrescine + Urea (R01157, EC 3.5.3.11). Catalysed by agmatinase: Anacy_5593.
(3) New starting compound: S-Adenosyl-L-methionine => S-Adenosylmethioninamine. Reaction R00178. No gene is listed for this step.
(4) S-Adenosylmethioninamine + Putrescine => Spermidine. Reaction R01920. No gene is listed for this step.

[Further reactions]
- N4-Acetylaminobutanal => 4-Acetamidobutanoate. N4-Acetylaminobutanal + NAD+ + H2O <=> 4-Acetamidobutanoate + NADH + H+ (R05050, EC 1.2.1.3). Catalysed by aldehyde dehydrogenase (NAD+): Anacy_5572.
- (S)-1-Pyrroline-5-carboxylate <=> L-Proline. L-Proline + NAD+ <=> (S)-1-Pyrroline-5-carboxylate + NADH + H+ (R01248, EC 1.5.1.2). Catalysed by pyrroline-5-carboxylate reductase: Anacy_3077.
- L-Arginine => L-Ornithine. L-Arginine + 2 H2O <=> L-Ornithine + CO2 + 2 Ammonia (R13308, EC 3.5.3.27). Catalysed by arginine dihydrolase / ornithine cyclodeaminase: Anacy_0717.
- 4-Guanidinobutanamide => 4-Guanidinobutanoate. 4-Guanidinobutanamide + H2O <=> 4-Guanidinobutanoate + Ammonia (R03180, EC 3.5.1.4). Catalysed by amidase: Anacy_2071.
- 4-Aminobutyraldehyde => 4-Aminobutanoate. 4-Aminobutyraldehyde + NADP+ + H2O <=> 4-Aminobutanoate + NADPH + H+ (R01986, EC 1.2.1.3). Catalysed by aldehyde dehydrogenase (NAD+): Anacy_5572.
- 4-Aminobutyraldehyde => 4-Aminobutanoate. 4-Aminobutyraldehyde + NAD+ + H2O <=> 4-Aminobutanoate + NADH + H+ (R02549, EC 1.2.1.3). Catalysed by aldehyde dehydrogenase (NAD+): Anacy_5572.
- Creatinine <=> Creatine. Creatinine + H2O <=> Creatine (R01884, EC 3.5.2.10). Catalysed by creatinine amidohydrolase: Anacy_5140.
- Creatinine => N-Methylhydantoin. Creatinine + H2O <=> N-Methylhydantoin + Ammonia (R02922, EC 3.5.4.21). Catalysed by cytosine/creatinine deaminase: Anacy_1133.
- N-Methylhydantoin <=> N-Carbamoylsarcosine. ATP + N-Methylhydantoin + 2 H2O <=> ADP + Orthophosphate + N-Carbamoylsarcosine (R03187, EC 3.5.2.14). Catalysed by N-methylhydantoinase B: Anacy_1715.
- L-Glutamate 5-semialdehyde => L-Glutamate. L-Glutamate 5-semialdehyde + NAD+ + H2O <=> L-Glutamate + NADH + H+ (R00245, EC 1.2.1.88). Catalysed by RHH-type transcriptional regulator, proline utilization regulon repressor / proline dehydrogenase / delta 1-pyrroline-5-carboxylate dehydrogenase: Anacy_1944.
- (S)-1-Pyrroline-5-carboxylate => L-Glutamate. (S)-1-Pyrroline-5-carboxylate + NAD+ + 2 H2O <=> L-Glutamate + NADH + H+ (R00707, EC 1.2.1.88). Catalysed by RHH-type transcriptional regulator, proline utilization regulon repressor / proline dehydrogenase / delta 1-pyrroline-5-carboxylate dehydrogenase: Anacy_1944.
- L-1-Pyrroline-3-hydroxy-5-carboxylate => Hydroxyproline. Hydroxyproline + NAD+ <=> L-1-Pyrroline-3-hydroxy-5-carboxylate + NADH + H+ (R03291, EC 1.5.1.2). Catalysed by pyrroline-5-carboxylate reductase: Anacy_3077.
- L-1-Pyrroline-3-hydroxy-5-carboxylate => Hydroxyproline. Hydroxyproline + NADP+ <=> L-1-Pyrroline-3-hydroxy-5-carboxylate + NADPH + H+ (R03293, EC 1.5.1.2). Catalysed by pyrroline-5-carboxylate reductase: Anacy_3077.
- L-4-Hydroxyglutamate semialdehyde => L-erythro-4-Hydroxyglutamate. L-erythro-4-Hydroxyglutamate + NADH + H+ <=> L-4-Hydroxyglutamate semialdehyde + NAD+ + H2O (R05051, EC 1.2.1.88). Catalysed by RHH-type transcriptional regulator, proline utilization regulon repressor / proline dehydrogenase / delta 1-pyrroline-5-carboxylate dehydrogenase: Anacy_1944.
- L-erythro-4-Hydroxyglutamate => (4R)-4-Hydroxy-2-oxoglutarate. L-erythro-4-Hydroxyglutamate + 2-Oxoglutarate <=> (4R)-4-Hydroxy-2-oxoglutarate + L-Glutamate (R05052, EC 2.6.1.1). Catalysed by aspartate aminotransferase: Anacy_2354.
- L-1-Pyrroline-3-hydroxy-5-carboxylate => L-erythro-4-Hydroxyglutamate. L-1-Pyrroline-3-hydroxy-5-carboxylate + NAD+ + 2 H2O <=> L-erythro-4-Hydroxyglutamate + NADH + H+ (R04444, EC 1.2.1.88). Catalysed by RHH-type transcriptional regulator, proline utilization regulon repressor / proline dehydrogenase / delta 1-pyrroline-5-carboxylate dehydrogenase: Anacy_1944.
- L-1-Pyrroline-3-hydroxy-5-carboxylate => L-erythro-4-Hydroxyglutamate. L-1-Pyrroline-3-hydroxy-5-carboxylate + NADP+ + 2 H2O <=> L-erythro-4-Hydroxyglutamate + NADPH + H+ (R04445, EC 1.2.1.88). Catalysed by RHH-type transcriptional regulator, proline utilization regulon repressor / proline dehydrogenase / delta 1-pyrroline-5-carboxylate dehydrogenase: Anacy_1944.
- L-Ornithine <=> L-Proline. L-Ornithine <=> L-Proline + Ammonia (R00671, EC 4.3.1.12). Catalysed by arginine dihydrolase / ornithine cyclodeaminase: Anacy_0717.
- Peptide => L-Proline. Peptide + H2O <=> L-Proline + Peptide (R00135, EC 3.4.11.5). Catalysed by proline iminopeptidase: Anacy_1159, Anacy_3723.

[Modules complete in this genome]
- Proline biosynthesis, glutamate => proline (M00015)
- Proline degradation, proline => glutamate (M00970)
